# Chromatin organisation > post-translational histone modification > histone deacetylation > HD1 histone deacetylase family > class-I histone deacetylase activities > SNL-HDA19 histone deacetylase complex > associated component SAP30

Organism: Populus trichocarpa
Source: MapMan bin assignment (PLAZA 5.0)

Genes assigned to this bin (5):
LOC18097043, LOC18105004, LOC7472754, LOC7483776, Potri.005G088101

Identifier: 12.3.2.1.1.2.4
Parent bin: Chromatin organisation > post-translational histone modification > histone deacetylation > HD1 histone deacetylase family > class-I histone deacetylase activities > SNL-HDA19 histone deacetylase complex
